MapMan bin: Phytohormone action > gibberellin > modification and degradation
Species: Salvia bowleyana
Database: MapMan bin assignment (PLAZA 5.0)
Identifier: 11.6.3
Parent bin: Phytohormone action > gibberellin
Child terms with annotated genes: Phytohormone action > gibberellin > modification and degradation > gibberellin modification enzyme (ELA) (6); Phytohormone action > gibberellin > modification and degradation > gibberellin-A12 hydration enzyme (GAS2) (1); Phytohormone action > gibberellin > modification and degradation > gibberellin 2-oxidase (Ga2-Ox) (6)

Phytohormone action > gibberellin > modification and degradation > gibberellin modification enzyme (ELA) (6):
SalBow2G1263, SalBow4G0772, SalBow4G1398, SalBow5G5323, SalBow6G1595, SalBow6G4529

Phytohormone action > gibberellin > modification and degradation > gibberellin-A12 hydration enzyme (GAS2) (1):
SalBow3G0024

Phytohormone action > gibberellin > modification and degradation > gibberellin 2-oxidase (Ga2-Ox) (6):
SalBow3G3862, SalBow7G2321, SalBow7G3548, SalBow8G0818, SalBow8G2202, SalBow8G2869
